Organism: Paenibacillus rhizophilus. Proteins placed by automatic annotation (unreviewed entries).

Sub-pathway: S-adenosyl-L-methionine from L-methionine
Step 1 of 1: methionine adenosyltransferase (EC 2.5.1.6). Genes: metK (EH198_18950, A0A3N9P059), metK (EH198_16280, A0A3N9P3J6), metK (EH198_11175, A0A3N9P7F2)
  L-methionine + ATP + H2O = S-adenosyl-L-methionine + phosphate + diphosphate [RHEA:21080]

Pathway: S-adenosyl-L-methionine biosynthesis (amino-acid biosynthesis) in Paenibacillus rhizophilus.
